A KEGG organism pathway
Organism: Methanothrix thermoacetophila (Prokaryotes > Archaea > Methanobacteriota > Methanothrix)
The steps and any description are KEGG's general ones. This genome's genes are matched to them by orthology.

[Interactions and regulation (reference wiring, genes placed by orthology)]
  Mthe_0872 [iscS] activates Mthe_0453 [TST] group (Mthe_0453 [TST], Mthe_0689 [TST], Mthe_0692 [TST], Mthe_1071 [TST], Mthe_1274 [TST], Mthe_1290 [TST]).
  Mthe_0009 [moaD] binds Mthe_0544 [moeB].
  Mthe_0009 [moaD] activates Mthe_0010 [MOCS2B].
  Mthe_0872 [iscS] activates Mthe_0544 [moeB].
  Mthe_0872 [iscS] activates Mthe_0892 [thiI].

[Genes]
  Mthe_0872: aminotransferase, class V [K04487; EC 2.8.1.7]
  Mthe_0453: Rhodanese domain protein [K01011; EC 2.8.1.1, 2.8.1.2]
  Mthe_0689: thiosulfate sulfurtransferase [K01011; EC 2.8.1.1, 2.8.1.2]
  Mthe_0692: Rhodanese domain protein [K01011; EC 2.8.1.1, 2.8.1.2]
  Mthe_1071: Rhodanese domain protein [K01011; EC 2.8.1.1, 2.8.1.2]
  Mthe_1274: Rhodanese domain protein [K01011; EC 2.8.1.1, 2.8.1.2]
  Mthe_1290: Rhodanese-related sulfurtransferase-like protein [K01011; EC 2.8.1.1, 2.8.1.2]
  Mthe_0010: molybdopterin synthase subunit MoaE [K03635; EC 2.8.1.12]
  Mthe_1148: GTP cyclohydrolase subunit MoaA [K03639; EC 4.1.99.22]
  Mthe_0009: molybdopterin synthase subunit MoaD [K03636]
  Mthe_0544: UBA/THIF-type NAD/FAD binding protein [K21029; EC 2.7.7.80]
  Mthe_1092: GTP cyclohydrolase subunit MoaC [K03637; EC 4.6.1.17]
  Mthe_0306: molybdenum cofactor synthesis domain [K03638; EC 2.7.7.75]
  Mthe_0892: thiamine biosynthesis protein [K03151; EC 2.8.1.4]
  Mthe_0983: conserved hypothetical protein [K03154]

Name of this pathway: Sulfur relay system - Methanothrix thermoacetophila
KEGG pathway mtp04122
Class: Genetic Information Processing > Folding, sorting and degradation
